Organism: Limnoglobus roseus. Proteins placed by automatic annotation (unreviewed entries).

Sub-pathway: protoheme from protoporphyrin-IX
Step 1 of 1: protoporphyrin ferrochelatase (EC 4.98.1.1); coproporphyrin ferrochelatase (EC 4.99.1.9). Genes: hemH (PX52LOC_07266, A0A5C1ATT4)
  heme b + 2 H(+) = protoporphyrin IX + Fe(2+) [RHEA:22584]
  Fe-coproporphyrin III + 2 H(+) = coproporphyrin III + Fe(2+) [RHEA:49572]

Not placed at a step:
Member: coproporphyrinogen III oxidase (coproporphyrin-forming) (EC 1.3.3.15). Genes: hemG (PX52LOC_07358, A0A5C1AQG0)
  coproporphyrinogen III + 3 O2 = coproporphyrin III + 3 H2O2 [RHEA:43436]

Pathway: protoheme biosynthesis (porphyrin-containing compound metabolism) in Limnoglobus roseus.
